One subsystem of AGORA2 Lactobacillus salivarius ERR2221215, a genome-scale metabolic model of Lactobacillus salivarius ERR2221215, version 2.01: 107 reactions and 7 genes.
Reactions are grouped by the subsystem they have in other AGORA2 strains.

- 2-methylpropionyl-ACP,isobutyryl-ACP + H+ + Malonyl-[acyl-carrier protein] → 4-methyl-3-oxo-pentanoyl-ACP + acyl carrier protein + CO2 in the cytoplasm. 2-methylpropionyl-ACPmalonyl-[acyl-carrier-protein] C-acyltransferase (decarboxylating) (EC 2.3.1.41), encoded by (ERR2221215.contigs.RAST.CDS.1668 or ERR2221215.contigs.RAST.CDS.1045) and ERR2221215.contigs.RAST.CDS.1041. MetaNetX MNXR47568.
- 4-methyl-3-oxo-pentanoyl-ACP + H+ + NADPH ⇌ 4-methyl-3-hydroxy-pentanoyl-ACP + NADP+ in the cytoplasm. 4-methyl-3-oxo-pentanoyl-ACPNADP+ oxidoreductase (EC 1.1.1.100), encoded by ERR2221215.contigs.RAST.CDS.1775 or ERR2221215.contigs.RAST.CDS.1042. MetaNetX MNXR27684.
- 3-methylbutanoyl-ACP,isovaleryl-ACP + H+ + Malonyl-[acyl-carrier protein] → 5-methyl-3-oxo-hexanoyl-ACP + acyl carrier protein + CO2 in the cytoplasm. 3-methylbutanoyl-ACPmalonyl-[acyl-carrier-protein] C-acyltransferase (decarboxylating) (EC 2.3.1.41), encoded by (ERR2221215.contigs.RAST.CDS.1045 or ERR2221215.contigs.RAST.CDS.1668) and ERR2221215.contigs.RAST.CDS.1041. MetaNetX MNXR47561.
- 5-methyl-3-oxo-hexanoyl-ACP + H+ + NADPH ⇌ 5-methyl-3-hydroxy-hexanoyl-ACP + NADP+ in the cytoplasm. 5-methyl-3-oxo-hexanoyl-ACPNADP+ oxidoreductase (EC 1.1.1.100), encoded by ERR2221215.contigs.RAST.CDS.1042 or ERR2221215.contigs.RAST.CDS.1775. MetaNetX MNXR27659.
- 5-methyl-3-hydroxy-hexanoyl-ACP → 5-methyl-trans-hex-2-enoyl-ACP + H2O in the cytoplasm. 5-methyl-3-hydroxy-hexanoyl-ACP hydro-lyase (EC 4.2.1.59), no gene assigned. MetaNetX MNXR27660.
- 5-methyl-trans-hex-2-enoyl-ACP + H+ + NADH → 5-methyl-hexanoyl-ACP + NAD+ in the cytoplasm. 5-methyl-trans-hex-2-enoyl-ACPNAD+ oxidoreductase (A-specific) (EC 1.3.1.9), encoded by ERR2221215.contigs.RAST.CDS.1035. MetaNetX MNXR27713.
- 5-methyl-hexanoyl-ACP + H+ + Malonyl-[acyl-carrier protein] → 7-methyl-3-oxo-octanoyl-ACP + acyl carrier protein + CO2 in the cytoplasm. 5-methyl-hexanoyl-ACPmalonyl-[acyl-carrier-protein] C-acyltransferase (decarboxylating) (EC 2.3.1.41), encoded by ERR2221215.contigs.RAST.CDS.1041 and (ERR2221215.contigs.RAST.CDS.1668 or ERR2221215.contigs.RAST.CDS.1045). MetaNetX MNXR47562.
- 7-methyl-3-oxo-octanoyl-ACP + H+ + NADPH ⇌ 7-methyl-3-hydroxy-octanoyl-ACP + NADP+ in the cytoplasm. 7-methyl-3-oxo-octanoyl-ACPNADP+ oxidoreductase (EC 1.1.1.100), encoded by ERR2221215.contigs.RAST.CDS.1775 or ERR2221215.contigs.RAST.CDS.1042. MetaNetX MNXR27663.
- 7-methyl-3-hydroxy-octanoyl-ACP → 7-methyl-trans-oct-2-enoyl-ACP + H2O in the cytoplasm. 7-methyl-3-hydroxy-octanoyl-ACP hydro-lyase (EC 4.2.1.59), no gene assigned. MetaNetX MNXR27664.
- 7-methyl-trans-oct-2-enoyl-ACP + H+ + NADH → 7-methyl-octanoyl-ACP + NAD+ in the cytoplasm. 7-methyl-trans-oct-2-enoyl-ACPNAD+ oxidoreductase (A-specific) (EC 1.3.1.9), encoded by ERR2221215.contigs.RAST.CDS.1035. MetaNetX MNXR27714.
- 7-methyl-octanoyl-ACP + H+ + Malonyl-[acyl-carrier protein] → 9-methyl-3-oxo-decanoyl-ACP + acyl carrier protein + CO2 in the cytoplasm. 7-methyl-octanoyl-ACPmalonyl-[acyl-carrier-protein] C-acyltransferase (decarboxylating) (EC 2.3.1.41), encoded by (ERR2221215.contigs.RAST.CDS.1668 or ERR2221215.contigs.RAST.CDS.1045) and ERR2221215.contigs.RAST.CDS.1041. MetaNetX MNXR47563.
- 9-methyl-3-oxo-decanoyl-ACP + H+ + NADPH ⇌ 9-methyl-3-hydroxy-decanoyl-ACP + NADP+ in the cytoplasm. 9-methyl-3-oxo-decanoyl-ACPNADP+ oxidoreductase (EC 1.1.1.100), encoded by ERR2221215.contigs.RAST.CDS.1775 or ERR2221215.contigs.RAST.CDS.1042. MetaNetX MNXR27667.
- 9-methyl-3-hydroxy-decanoyl-ACP → 9-methyl-trans-dec-2-enoyl-ACP + H2O in the cytoplasm. 9-methyl-3-hydroxy-decanoyl-ACP hydro-lyase (EC 4.2.1.59), no gene assigned. MetaNetX MNXR27668.
- 9-methyl-trans-dec-2-enoyl-ACP + H+ + NADH → 9-methyl-decanoyl-ACP + NAD+ in the cytoplasm. 9-methyl-trans-dec-2-enoyl-ACPNAD+ oxidoreductase (A-specific) (EC 1.3.1.9), encoded by ERR2221215.contigs.RAST.CDS.1035. MetaNetX MNXR27715.
- 9-methyl-decanoyl-ACP + H+ + Malonyl-[acyl-carrier protein] → 11-methyl-3-oxo-dodecanoyl-ACP + acyl carrier protein + CO2 in the cytoplasm. 9-methyl-decanoyl-ACPmalonyl-[acyl-carrier-protein] C-acyltransferase (decarboxylating) (EC 2.3.1.41), encoded by ERR2221215.contigs.RAST.CDS.1041 and (ERR2221215.contigs.RAST.CDS.1045 or ERR2221215.contigs.RAST.CDS.1668). MetaNetX MNXR47564.
- 11-methyl-3-oxo-dodecanoyl-ACP + H+ + NADPH ⇌ 11-methyl-3-hydroxy-dodecanoyl-ACP + NADP+ in the cytoplasm. 11-methyl-3-oxo-dodecanoyl-ACPNADP+ oxidoreductase (EC 1.1.1.100), encoded by ERR2221215.contigs.RAST.CDS.1042 or ERR2221215.contigs.RAST.CDS.1775. MetaNetX MNXR27671.
- 11-methyl-3-hydroxy-dodecanoyl-ACP → 11-methyl-trans-dodec-2-enoyl-ACP + H2O in the cytoplasm. 11-methyl-3-hydroxy-dodecanoyl-ACP hydro-lyase (EC 4.2.1.59), no gene assigned. MetaNetX MNXR27672.
- 11-methyl-trans-dodec-2-enoyl-ACP + H+ + NADH → 11-methyl-dodecanoyl-ACP + NAD+ in the cytoplasm. 11-methyl-trans-dodec-2-enoyl-ACPNAD+ oxidoreductase (A-specific) (EC 1.3.1.9), encoded by ERR2221215.contigs.RAST.CDS.1035. MetaNetX MNXR27716.
- 11-methyl-dodecanoyl-ACP + H+ + Malonyl-[acyl-carrier protein] → 13-methyl-3-oxo-tetra-decanoyl-ACP + acyl carrier protein + CO2 in the cytoplasm. 11-methyl-dodecanoyl-ACPmalonyl-[acyl-carrier-protein] C-acyltransferase (decarboxylating) (EC 2.3.1.41), encoded by ERR2221215.contigs.RAST.CDS.1041 and (ERR2221215.contigs.RAST.CDS.1045 or ERR2221215.contigs.RAST.CDS.1668). MetaNetX MNXR47565.
- 13-methyl-3-oxo-tetra-decanoyl-ACP + H+ + NADPH ⇌ 13-methyl-3-hydroxy-tetra-decanoyl-ACP + NADP+ in the cytoplasm. 13-methyl-3-oxo-tetra-decanoyl-ACPNADP+ oxidoreductase (EC 1.1.1.100), encoded by ERR2221215.contigs.RAST.CDS.1775 or ERR2221215.contigs.RAST.CDS.1042. MetaNetX MNXR27675.
- 13-methyl-3-hydroxy-tetra-decanoyl-ACP → 13-methyl-trans-tetra-dec-2-enoyl-ACP + H2O in the cytoplasm. 13-methyl-3-hydroxy-tetra-decanoyl-ACP hydro-lyase (EC 4.2.1.59), no gene assigned. MetaNetX MNXR27676.
- 13-methyl-trans-tetra-dec-2-enoyl-ACP + H+ + NADH → 13-methyl-tetra-decanoyl-ACP + NAD+ in the cytoplasm. 13-methyl-trans-tetra-dec-2-enoyl-ACPNAD+ oxidoreductase (A-specific) (EC 1.3.1.9), encoded by ERR2221215.contigs.RAST.CDS.1035. MetaNetX MNXR27717.
- 13-methyl-tetra-decanoyl-ACP + H+ + Malonyl-[acyl-carrier protein] → 15-methyl-3-oxo-hexa-decanoyl-ACP + acyl carrier protein + CO2 in the cytoplasm. 13-methyl-tetra-decanoyl-ACPmalonyl-[acyl-carrier-protein] C-acyltransferase (decarboxylating) (EC 2.3.1.41), encoded by ERR2221215.contigs.RAST.CDS.1041 and (ERR2221215.contigs.RAST.CDS.1045 or ERR2221215.contigs.RAST.CDS.1668). MetaNetX MNXR47566.
- 15-methyl-3-oxo-hexa-decanoyl-ACP + H+ + NADPH ⇌ 15-methyl-3-hydroxy-hexa-decanoyl-ACP + NADP+ in the cytoplasm. 15-methyl-3-oxo-hexa-decanoyl-ACPNADP+ oxidoreductase (EC 1.1.1.100), encoded by ERR2221215.contigs.RAST.CDS.1042 or ERR2221215.contigs.RAST.CDS.1775. MetaNetX MNXR27679.
- 15-methyl-3-hydroxy-hexa-decanoyl-ACP → 15-methyl-trans-hexa-dec-2-enoyl-ACP + H2O in the cytoplasm. 15-methyl-3-hydroxy-hexa-decanoyl-ACP hydro-lyase (EC 4.2.1.59), no gene assigned. MetaNetX MNXR27680.
- 15-methyl-trans-hexa-dec-2-enoyl-ACP + H+ + NADH → 15-methyl-hexa-decanoyl-ACP + NAD+ in the cytoplasm. 15-methyl-trans-hexa-dec-2-enoyl-ACPNAD+ oxidoreductase (A-specific) (EC 1.3.1.9), encoded by ERR2221215.contigs.RAST.CDS.1035. MetaNetX MNXR27718.
- 2-methylbutanoyl-ACP,2-methylbutyryl-ACP + H+ + Malonyl-[acyl-carrier protein] → 4-methyl-3-oxo-hexanoyl-ACP + acyl carrier protein + CO2 in the cytoplasm. 4-methyl-3-oxo-hexanoyl-ACPmalonyl-[acyl-carrier-protein] C-acyltransferase (decarboxylating) (EC 2.3.1.41), encoded by ERR2221215.contigs.RAST.CDS.1041 and (ERR2221215.contigs.RAST.CDS.1045 or ERR2221215.contigs.RAST.CDS.1668). MetaNetX MNXR47554.
- 4-methyl-3-oxo-hexanoyl-ACP + H+ + NADPH ⇌ 4-methyl-3-hydroxy-hexanoyl-ACP + NADP+ in the cytoplasm. 4-methyl-3-oxo-hexanoyl-ACPNADP+ oxidoreductase (EC 1.1.1.100), encoded by ERR2221215.contigs.RAST.CDS.1042 or ERR2221215.contigs.RAST.CDS.1775. MetaNetX MNXR27634.
- 4-methyl-3-hydroxy-hexanoyl-ACP → 4-methyl-trans-hex-2-enoyl-ACP + H2O in the cytoplasm. 4-methyl-3-hydroxy-hexanoyl-ACP hydro-lyase (EC 4.2.1.59), no gene assigned. MetaNetX MNXR27635.
- 4-methyl-trans-hex-2-enoyl-ACP + H+ + NADH → 4-methyl-hexanoyl-ACP + NAD+ in the cytoplasm. 4-methyl-trans-hex-2-enoyl-ACPNAD+ oxidoreductase (A-specific) (EC 1.3.1.9), encoded by ERR2221215.contigs.RAST.CDS.1035. MetaNetX MNXR27707.
- 4-methyl-hexanoyl-ACP + H+ + Malonyl-[acyl-carrier protein] → 6-methyl-3-oxo-octanoyl-ACP + acyl carrier protein + CO2 in the cytoplasm. 4-methyl-hexanoyl-ACPmalonyl-[acyl-carrier-protein] C-acyltransferase (decarboxylating) (EC 2.3.1.41), encoded by ERR2221215.contigs.RAST.CDS.1041 and (ERR2221215.contigs.RAST.CDS.1668 or ERR2221215.contigs.RAST.CDS.1045). MetaNetX MNXR47555.
- 6-methyl-3-oxo-octanoyl-ACP + H+ + NADPH ⇌ 6-methyl-3-hydroxy-octanoyl-ACP + NADP+ in the cytoplasm. 6-methyl-3-oxo-octanoyl-ACPNADP+ oxidoreductase (EC 1.1.1.100), encoded by ERR2221215.contigs.RAST.CDS.1042 or ERR2221215.contigs.RAST.CDS.1775. MetaNetX MNXR27638.
- 6-methyl-3-hydroxy-octanoyl-ACP → 6-methyl-trans-oct-2-enoyl-ACP + H2O in the cytoplasm. 6-methyl-3-hydroxy-octanoyl-ACP hydro-lyase (EC 4.2.1.59), no gene assigned. MetaNetX MNXR27639.
- 6-methyl-trans-oct-2-enoyl-ACP + H+ + NADH → 6-methyl-octanoyl-ACP + NAD+ in the cytoplasm. 6-methyl-trans-oct-2-enoyl-ACPNAD+ oxidoreductase (A-specific) (EC 1.3.1.9), encoded by ERR2221215.contigs.RAST.CDS.1035. MetaNetX MNXR27708.
- 6-methyl-octanoyl-ACP + H+ + Malonyl-[acyl-carrier protein] → 8-methyl-3-oxo-decanoyl-ACP + acyl carrier protein + CO2 in the cytoplasm. 6-methyl-octanoyl-ACPmalonyl-[acyl-carrier-protein] C-acyltransferase (decarboxylating) (EC 2.3.1.41), encoded by (ERR2221215.contigs.RAST.CDS.1668 or ERR2221215.contigs.RAST.CDS.1045) and ERR2221215.contigs.RAST.CDS.1041. MetaNetX MNXR47556.
- 8-methyl-3-oxo-decanoyl-ACP + H+ + NADPH ⇌ 8-methyl-3-hydroxy-decanoyl-ACP + NADP+ in the cytoplasm. 8-methyl-3-oxo-decanoyl-ACPNADP+ oxidoreductase (EC 1.1.1.100), encoded by ERR2221215.contigs.RAST.CDS.1775 or ERR2221215.contigs.RAST.CDS.1042. MetaNetX MNXR27642.
- 8-methyl-3-hydroxy-decanoyl-ACP → 8-methyl-trans-dec-2-enoyl-ACP + H2O in the cytoplasm. 8-methyl-3-hydroxy-decanoyl-ACP hydro-lyase (EC 4.2.1.59), no gene assigned. MetaNetX MNXR27643.
- 8-methyl-trans-dec-2-enoyl-ACP + H+ + NADH → 8-methyl-decanoyl-ACP + NAD+ in the cytoplasm. 8-methyl-trans-dec-2-enoyl-ACPNAD+ oxidoreductase (A-specific) (EC 1.3.1.9), encoded by ERR2221215.contigs.RAST.CDS.1035. MetaNetX MNXR27709.
- 8-methyl-decanoyl-ACP + H+ + Malonyl-[acyl-carrier protein] → 10-methyl-3-oxo-dodecanoyl-ACP + acyl carrier protein + CO2 in the cytoplasm. 8-methyl-decanoyl-ACPmalonyl-[acyl-carrier-protein] C-acyltransferase (decarboxylating) (EC 2.3.1.41), encoded by (ERR2221215.contigs.RAST.CDS.1668 or ERR2221215.contigs.RAST.CDS.1045) and ERR2221215.contigs.RAST.CDS.1041. MetaNetX MNXR47557.
- 10-methyl-3-oxo-dodecanoyl-ACP + H+ + NADPH ⇌ 10-methyl-3-hydroxy-dodecanoyl-ACP + NADP+ in the cytoplasm. 10-methyl-3-oxo-dodecanoyl-ACPNADP+ oxidoreductase (EC 1.1.1.100), encoded by ERR2221215.contigs.RAST.CDS.1042 or ERR2221215.contigs.RAST.CDS.1775. MetaNetX MNXR27646.
- 10-methyl-3-hydroxy-dodecanoyl-ACP → 10-methyl-trans-dodec-2-enoyl-ACP + H2O in the cytoplasm. 10-methyl-3-hydroxy-dodecanoyl-ACP hydro-lyase (EC 4.2.1.59), no gene assigned. MetaNetX MNXR27647.
- 10-methyl-trans-dodec-2-enoyl-ACP + H+ + NADH → 10-methyl-dodecanoyl-ACP + NAD+ in the cytoplasm. 10-methyl-trans-dodec-2-enoyl-ACPNAD+ oxidoreductase (A-specific) (EC 1.3.1.9), encoded by ERR2221215.contigs.RAST.CDS.1035. MetaNetX MNXR27710.
- 10-methyl-dodecanoyl-ACP + H+ + Malonyl-[acyl-carrier protein] → 12-methyl-3-oxo-tetra-decanoyl-ACP + acyl carrier protein + CO2 in the cytoplasm. 10-methyl-dodecanoyl-ACPmalonyl-[acyl-carrier-protein] C-acyltransferase (decarboxylating) (EC 2.3.1.41), encoded by (ERR2221215.contigs.RAST.CDS.1045 or ERR2221215.contigs.RAST.CDS.1668) and ERR2221215.contigs.RAST.CDS.1041. MetaNetX MNXR47558.
- 12-methyl-3-oxo-tetra-decanoyl-ACP + H+ + NADPH ⇌ 12-methyl-3-hydroxy-tetra-decanoyl-ACP + NADP+ in the cytoplasm. 12-methyl-3-oxo-tetra-decanoyl-ACPNADP+ oxidoreductase (EC 1.1.1.100), encoded by ERR2221215.contigs.RAST.CDS.1775 or ERR2221215.contigs.RAST.CDS.1042. MetaNetX MNXR27650.
- 12-methyl-3-hydroxy-tetra-decanoyl-ACP → 12-methyl-trans-tetra-dec-2-enoyl-ACP + H2O in the cytoplasm. 12-methyl-3-hydroxy-tetra-decanoyl-ACP hydro-lyase (EC 4.2.1.59), no gene assigned. MetaNetX MNXR27651.
- 12-methyl-trans-tetra-dec-2-enoyl-ACP + H+ + NADH → 12-methyl-tetra-decanoyl-ACP + NAD+ in the cytoplasm. 12-methyl-trans-tetra-dec-2-enoyl-ACPNAD+ oxidoreductase (A-specific) (EC 1.3.1.9), encoded by ERR2221215.contigs.RAST.CDS.1035. MetaNetX MNXR27711.
- 12-methyl-tetra-decanoyl-ACP + H+ + Malonyl-[acyl-carrier protein] → 14-methyl-3-oxo-hexa-decanoyl-ACP + acyl carrier protein + CO2 in the cytoplasm. 12-methyl-tetra-decanoyl-ACPmalonyl-[acyl-carrier-protein] C-acyltransferase (decarboxylating) (EC 2.3.1.41), encoded by ERR2221215.contigs.RAST.CDS.1041 and (ERR2221215.contigs.RAST.CDS.1045 or ERR2221215.contigs.RAST.CDS.1668). MetaNetX MNXR47559.
- 14-methyl-3-oxo-hexa-decanoyl-ACP + H+ + NADPH ⇌ 14-methyl-3-hydroxy-hexa-decanoyl-ACP + NADP+ in the cytoplasm. 14-methyl-3-oxo-hexa-decanoyl-ACPNADP+ oxidoreductase (EC 1.1.1.100), encoded by ERR2221215.contigs.RAST.CDS.1042 or ERR2221215.contigs.RAST.CDS.1775. MetaNetX MNXR27654.
- 14-methyl-3-hydroxy-hexa-decanoyl-ACP → 14-methyl-trans-hexa-dec-2-enoyl-ACP + H2O in the cytoplasm. 14-methyl-3-hydroxy-hexa-decanoyl-ACP hydro-lyase (EC 4.2.1.59), no gene assigned. MetaNetX MNXR27655.
- 14-methyl-trans-hexa-dec-2-enoyl-ACP + H+ + NADH → 14-methyl-hexa-decanoyl-ACP + NAD+ in the cytoplasm. 14-methyl-trans-hexa-dec-2-enoyl-ACPNAD+ oxidoreductase (A-specific) (EC 1.3.1.9), encoded by ERR2221215.contigs.RAST.CDS.1035. MetaNetX MNXR27712.
- 10-methyl-trans-undec-2-enoyl-ACP + H+ + NADH → 10-methyl-undecanoyl-ACP + NAD+ in the cytoplasm. 10-methyl-trans-undec-2-enoyl-ACPNAD+ oxidoreductase (A-specific) (EC 1.3.1.9), encoded by ERR2221215.contigs.RAST.CDS.1035. MetaNetX MNXR27722.
- 10-methyl-undecanoyl-ACP + H+ + Malonyl-[acyl-carrier protein] → 12-methyl-3-oxo-tridecanoyl-ACP + acyl carrier protein + CO2 in the cytoplasm. 10-methyl-undecanoyl-ACPmalonyl-[acyl-carrier-protein] C-acyltransferase (decarboxylating) (EC 2.3.1.41), encoded by (ERR2221215.contigs.RAST.CDS.1045 or ERR2221215.contigs.RAST.CDS.1668) and ERR2221215.contigs.RAST.CDS.1041. MetaNetX MNXR47572.
- 12-methyl-3-oxo-tridecanoyl-ACP + H+ + NADPH ⇌ 12-methyl-3-hydroxy-tridecanoyl-ACP + NADP+ in the cytoplasm. 12-methyl-3-oxo-tridecanoyl-ACPNADP+ oxidoreductase (EC 1.1.1.100), encoded by ERR2221215.contigs.RAST.CDS.1042 or ERR2221215.contigs.RAST.CDS.1775. MetaNetX MNXR27700.
- 12-methyl-trans-tridec-2-enoyl-ACP + H+ + NADH → 12-methyl-tridecanoyl-ACP + NAD+ in the cytoplasm. 12-methyl-trans-tridec-2-enoyl-ACPNAD+ oxidoreductase (A-specific) (EC 1.3.1.9), encoded by ERR2221215.contigs.RAST.CDS.1035. MetaNetX MNXR27723.
- 12-methyl-tridecanoyl-ACP + H+ + Malonyl-[acyl-carrier protein] → 14-methyl-3-oxo-pentadecanoyl-ACP + acyl carrier protein + CO2 in the cytoplasm. 12-methyl-tridecanoyl-ACPmalonyl-[acyl-carrier-protein] C-acyltransferase (decarboxylating) (EC 2.3.1.41), encoded by (ERR2221215.contigs.RAST.CDS.1668 or ERR2221215.contigs.RAST.CDS.1045) and ERR2221215.contigs.RAST.CDS.1041. MetaNetX MNXR47573.
- 14-methyl-3-oxo-pentadecanoyl-ACP + H+ + NADPH ⇌ 14-methyl-3-hydroxy-pentadecanoyl-ACP + NADP+ in the cytoplasm. 14-methyl-3-oxo-pentadecanoyl-ACPNADP+ oxidoreductase (EC 1.1.1.100), encoded by ERR2221215.contigs.RAST.CDS.1042 or ERR2221215.contigs.RAST.CDS.1775. MetaNetX MNXR27704.
- 14-methyl-trans-pentadec-2-enoyl-ACP + H+ + NADH → 14-methyl-pentadecanoyl-ACP + NAD+ in the cytoplasm. 14-methyl-trans-pentadec-2-enoyl-ACPNAD+ oxidoreductase (A-specific) (EC 1.3.1.9), encoded by ERR2221215.contigs.RAST.CDS.1035. MetaNetX MNXR27724.
- 4-methyl-trans-pent-2-enoyl-ACP + H+ + NADH → 4-methyl-pentanoyl-ACP + NAD+ in the cytoplasm. 4-methyl-trans-pent-2-enoyl-ACPNAD+ oxidoreductase (A-specific) (EC 1.3.1.9), encoded by ERR2221215.contigs.RAST.CDS.1035. MetaNetX MNXR27719.
- 4-methyl-pentanoyl-ACP + H+ + Malonyl-[acyl-carrier protein] → 6-methyl-3-oxo-heptanoyl-ACP + acyl carrier protein + CO2 in the cytoplasm. 4-methyl-pentanoyl-ACPmalonyl-[acyl-carrier-protein] C-acyltransferase (decarboxylating) (EC 2.3.1.41), encoded by (ERR2221215.contigs.RAST.CDS.1668 or ERR2221215.contigs.RAST.CDS.1045) and ERR2221215.contigs.RAST.CDS.1041. MetaNetX MNXR47569.
- 6-methyl-3-oxo-heptanoyl-ACP + H+ + NADPH ⇌ 6-methyl-3-hydroxy-heptanoyl-ACP + NADP+ in the cytoplasm. 6-methyl-3-oxo-heptanoyl-ACPNADP+ oxidoreductase (EC 1.1.1.100), encoded by ERR2221215.contigs.RAST.CDS.1042 or ERR2221215.contigs.RAST.CDS.1775. MetaNetX MNXR27688.
- 6-methyl-trans-hept-2-enoyl-ACP + H+ + NADH → 6-methyl-heptanoyl-ACP + NAD+ in the cytoplasm. 6-methyl-trans-hept-2-enoyl-ACPNAD+ oxidoreductase (A-specific) (EC 1.3.1.9), encoded by ERR2221215.contigs.RAST.CDS.1035. MetaNetX MNXR27720.
- 6-methyl-heptanoyl-ACP + H+ + Malonyl-[acyl-carrier protein] → 8-methyl-3-oxo-nonanoyl-ACP + acyl carrier protein + CO2 in the cytoplasm. 6-methyl-heptanoyl-ACPmalonyl-[acyl-carrier-protein] C-acyltransferase (decarboxylating) (EC 2.3.1.41), encoded by ERR2221215.contigs.RAST.CDS.1041 and (ERR2221215.contigs.RAST.CDS.1045 or ERR2221215.contigs.RAST.CDS.1668). MetaNetX MNXR47570.
- 8-methyl-3-oxo-nonanoyl-ACP + H+ + NADPH ⇌ 8-methyl-3-hydroxy-nonanoyl-ACP + NADP+ in the cytoplasm. 8-methyl-3-oxo-nonanoyl-ACPNADP+ oxidoreductase (EC 1.1.1.100), encoded by ERR2221215.contigs.RAST.CDS.1775 or ERR2221215.contigs.RAST.CDS.1042. MetaNetX MNXR27692.
- 8-methyl-trans-non-2-enoyl-ACP + H+ + NADH → 8-methyl-nonanoyl-ACP + NAD+ in the cytoplasm. 8-methyl-trans-non-2-enoyl-ACPNAD+ oxidoreductase (A-specific) (EC 1.3.1.9), encoded by ERR2221215.contigs.RAST.CDS.1035. MetaNetX MNXR27721.
- 8-methyl-nonanoyl-ACP + H+ + Malonyl-[acyl-carrier protein] → 10-methyl-3-oxo-undecanoyl-ACP + acyl carrier protein + CO2 in the cytoplasm. 8-methyl-nonanoyl-ACPmalonyl-[acyl-carrier-protein] C-acyltransferase (decarboxylating) (EC 2.3.1.41), encoded by (ERR2221215.contigs.RAST.CDS.1668 or ERR2221215.contigs.RAST.CDS.1045) and ERR2221215.contigs.RAST.CDS.1041. MetaNetX MNXR47571.
- 10-methyl-3-oxo-undecanoyl-ACP + H+ + NADPH ⇌ 10-methyl-3-hydroxy-undecanoyl-ACP + NADP+ in the cytoplasm. 10-methyl-3-oxo-undecanoyl-ACPNADP+ oxidoreductase (EC 1.1.1.100), encoded by ERR2221215.contigs.RAST.CDS.1042 or ERR2221215.contigs.RAST.CDS.1775. MetaNetX MNXR27696.
- Acetoacetyl-CoA + H+ + NADH ⇌ (S)-3-hydroxybutanoyl-CoA(4-) + NAD+ in the cytoplasm. 3-hydroxyacyl-CoA dehydrogenase (acetoacetyl-CoA) (EC 1.1.1.35), encoded by unknown gene and ERR2221215.contigs.RAST.CDS.761. MetaNetX MNXR2899.
- 3-Oxohexanoyl-CoA + H+ + NADH ⇌ (S)-3-Hydroxyhexanoyl-CoA + NAD+ in the cytoplasm. 3-hydroxyacyl-CoA dehydrogenase (3-oxohexanoyl-CoA) (EC 1.1.1.35), encoded by ERR2221215.contigs.RAST.CDS.761 and unknown gene. MetaNetX MNXR2901.
- 3-Oxooctanoyl-CoA + H+ + NADH ⇌ (S)-3-Hydroxyoctanoyl-CoA + NAD+ in the cytoplasm. 3-hydroxyacyl-CoA dehydrogenase (3-oxooctanoyl-CoA) (EC 1.1.1.35), encoded by ERR2221215.contigs.RAST.CDS.761 and unknown gene. MetaNetX MNXR2902.
- 3-Oxodecanoyl-CoA + H+ + NADH ⇌ (S)-3-Hydroxydecanoyl-CoA + NAD+ in the cytoplasm. 3-hydroxyacyl-CoA dehydrogenase (3-oxodecanoyl-CoA) (EC 1.1.1.35), encoded by unknown gene and ERR2221215.contigs.RAST.CDS.761. MetaNetX MNXR2903.
- 3-Oxododecanoyl-CoA + H+ + NADH ⇌ (S)-3-Hydroxydodecanoyl-CoA + NAD+ in the cytoplasm. 3-hydroxyacyl-CoA dehydrogenase (3-oxododecanoyl-CoA) (EC 1.1.1.35), encoded by ERR2221215.contigs.RAST.CDS.761 and unknown gene. MetaNetX MNXR2904.
- 3-Oxotetradecanoyl-CoA + H+ + NADH ⇌ (S)-3-Hydroxytetradecanoyl-CoA + NAD+ in the cytoplasm. 3-hydroxyacyl-CoA dehydrogenase (3-oxotetradecanoyl-CoA) (EC 1.1.1.35), encoded by ERR2221215.contigs.RAST.CDS.761 and unknown gene. MetaNetX MNXR2905.
- 3-oxopalmitoyl-CoA(4-) + H+ + NADH ⇌ (S)-3-Hydroxyhexadecanoyl-CoA + NAD+ in the cytoplasm. 3-hydroxyacyl-CoA dehydrogenase (3-oxohexadecanoyl-CoA) (EC 1.1.1.35), encoded by ERR2221215.contigs.RAST.CDS.761 and unknown gene. MetaNetX MNXR2906.
- (2S,3S)-3-hydroxy-2-methylbutanoyl-CoA(4-) + NAD+ ⇌ 2-methylacetoacetyl-CoA(4-) + H+ + NADH in the cytoplasm. 3-hydroxyacyl-CoA dehydrogenase (2-Methylacetoacetyl-CoA) (EC 1.1.1.35), encoded by ERR2221215.contigs.RAST.CDS.761 and unknown gene. MetaNetX MNXR2909.
- (3S)-3-Hydroxyadipyl-CoA + NAD+ → H+ + NADH + 3-Oxoadipyl-CoA in the cytoplasm. 3-hydroxyadipyl-CoA dehydrogenase (NADH) (EC 1.1.1.35), encoded by ERR2221215.contigs.RAST.CDS.761 and unknown gene. MetaNetX MNXR60328.
- Acetyl-ACP + H+ + Malonyl-[acyl-carrier protein] → acyl carrier protein + Acetoacetyl-ACP + CO2 in the cytoplasm. beta-ketoacyl-ACP synthase (EC 2.3.1.41), encoded by ERR2221215.contigs.RAST.CDS.1041 and (ERR2221215.contigs.RAST.CDS.1045 or ERR2221215.contigs.RAST.CDS.1668). MetaNetX MNXR83172.
- Acetoacetyl-ACP + H+ + NADPH ⇌ (3R)-3-Hydroxyacyl-[acyl-carrier protein] + NADP+ in the cytoplasm. 3-oxoacyl-[acyl-carrier-protein] reductase (n-C4:0) (EC 1.1.1.100), encoded by ERR2221215.contigs.RAST.CDS.1042 or ERR2221215.contigs.RAST.CDS.1775. MetaNetX MNXR74285.
- (3R)-3-Hydroxyacyl-[acyl-carrier protein] → But-2-enoyl-[acyl-carrier protein] + H2O in the cytoplasm. 3-hydroxyacyl-[acyl-carrier-protein] dehydratase (n-C4:0) (EC 4.2.1.59), no gene assigned. MetaNetX MNXR71008.
- But-2-enoyl-[acyl-carrier protein] + H+ + NADH → Butyryl-ACP (n-C4:0ACP) + NAD+ in the cytoplasm. enoyl-[acyl-carrier-protein] reductase (NADH) (n-C4:0) (EC 1.3.1.9), encoded by ERR2221215.contigs.RAST.CDS.1035.
- Butyryl-ACP (n-C4:0ACP) + H+ + Malonyl-[acyl-carrier protein] → 3-Oxohexanoyl-[acyl-carrier protein] + acyl carrier protein + CO2 in the cytoplasm. 3-oxoacyl-[acyl-carrier-protein] synthase (n-C6:0) (EC 2.3.1.41), encoded by ERR2221215.contigs.RAST.CDS.1041 and (ERR2221215.contigs.RAST.CDS.1045 or ERR2221215.contigs.RAST.CDS.1668). MetaNetX MNXR81385.
- 3-Oxohexanoyl-[acyl-carrier protein] + H+ + NADPH ⇌ (R)-3-Hydroxyhexanoyl-[acyl-carrier protein] + NADP+ in the cytoplasm. 3-oxoacyl-[acyl-carrier-protein] reductase (n-C6:0) (EC 1.1.1.100), encoded by ERR2221215.contigs.RAST.CDS.1775 or ERR2221215.contigs.RAST.CDS.1042. MetaNetX MNXR68190.
- (R)-3-Hydroxyhexanoyl-[acyl-carrier protein] → H2O + trans-Hex-2-enoyl-[acyl-carrier protein] in the cytoplasm. 3-hydroxyacyl-[acyl-carrier-protein] dehydratase (n-C6:0) (EC 4.2.1.59), no gene assigned. MetaNetX MNXR68177.
- H+ + NADH + trans-Hex-2-enoyl-[acyl-carrier protein] → Hexanoyl-ACP (n-C6:0ACP) + NAD+ in the cytoplasm. enoyl-[acyl-carrier-protein] reductase (NADH) (n-C6:0) (EC 1.3.1.9), encoded by ERR2221215.contigs.RAST.CDS.1035. MetaNetX MNXR68780.
- H+ + Hexanoyl-ACP (n-C6:0ACP) + Malonyl-[acyl-carrier protein] → 3-Oxooctanoyl-[acyl-carrier protein] + acyl carrier protein + CO2 in the cytoplasm. 3-oxoacyl-[acyl-carrier-protein] synthase (n-C8:0) (EC 2.3.1.41), encoded by ERR2221215.contigs.RAST.CDS.1041 and (ERR2221215.contigs.RAST.CDS.1045 or ERR2221215.contigs.RAST.CDS.1668). MetaNetX MNXR81386.
- 3-Oxooctanoyl-[acyl-carrier protein] + H+ + NADPH ⇌ (R)-3-Hydroxyoctanoyl-[acyl-carrier protein] + NADP+ in the cytoplasm. 3-oxoacyl-[acyl-carrier-protein] reductase (n-C8:0) (EC 1.1.1.100), encoded by ERR2221215.contigs.RAST.CDS.1042 or ERR2221215.contigs.RAST.CDS.1775. MetaNetX MNXR68191.
- (R)-3-Hydroxyoctanoyl-[acyl-carrier protein] → H2O + trans-Oct-2-enoyl-[acyl-carrier protein] in the cytoplasm. 3-hydroxyacyl-[acyl-carrier-protein] dehydratase (n-C8:0) (EC 4.2.1.59), no gene assigned. MetaNetX MNXR68178.
- H+ + NADH + trans-Oct-2-enoyl-[acyl-carrier protein] → NAD+ + Octanoyl-ACP (n-C8:0ACP) in the cytoplasm. enoyl-[acyl-carrier-protein] reductase (NADH) (n-C8:0) (EC 1.3.1.9), encoded by ERR2221215.contigs.RAST.CDS.1035. MetaNetX MNXR68782.
- H+ + Malonyl-[acyl-carrier protein] + Octanoyl-ACP (n-C8:0ACP) → 3-Oxodecanoyl-[acyl-carrier protein] + acyl carrier protein + CO2 in the cytoplasm. 3-oxoacyl-[acyl-carrier-protein] synthase (n-C10:0) (EC 2.3.1.41), encoded by (ERR2221215.contigs.RAST.CDS.1045 or ERR2221215.contigs.RAST.CDS.1668) and ERR2221215.contigs.RAST.CDS.1041. MetaNetX MNXR81380.
- 3-Oxodecanoyl-[acyl-carrier protein] + H+ + NADPH ⇌ (R)-3-Hydroxydecanoyl-[acyl-carrier protein] + NADP+ in the cytoplasm. 3-oxoacyl-[acyl-carrier-protein] reductase (n-C10:0) (EC 1.1.1.100), encoded by ERR2221215.contigs.RAST.CDS.1042 or ERR2221215.contigs.RAST.CDS.1775. MetaNetX MNXR68183.
- (R)-3-Hydroxydecanoyl-[acyl-carrier protein] → H2O + trans-Dec-2-enoyl-[acyl-carrier protein] in the cytoplasm. 3-hydroxyacyl-[acyl-carrier-protein] dehydratase (n-C10:0) (EC 4.2.1.59), no gene assigned. MetaNetX MNXR68167.
- H+ + NADH + trans-Dec-2-enoyl-[acyl-carrier protein] → Decanoyl-ACP (n-C10:0ACP) + NAD+ in the cytoplasm. enoyl-[acyl-carrier-protein] reductase (NADH) (n-C10:0) (EC 1.3.1.9), encoded by ERR2221215.contigs.RAST.CDS.1035. MetaNetX MNXR68768.
- Decanoyl-ACP (n-C10:0ACP) + H+ + Malonyl-[acyl-carrier protein] → 3-Oxododecanoyl-[acyl-carrier protein] + acyl carrier protein + CO2 in the cytoplasm. 3-oxoacyl-[acyl-carrier-protein] synthase (n-C12:0) (EC 2.3.1.41), encoded by (ERR2221215.contigs.RAST.CDS.1668 or ERR2221215.contigs.RAST.CDS.1045) and ERR2221215.contigs.RAST.CDS.1041. MetaNetX MNXR81381.
- 3-Oxododecanoyl-[acyl-carrier protein] + H+ + NADPH ⇌ (R)-3-Hydroxydodecanoyl-[acyl-carrier protein] + NADP+ in the cytoplasm. 3-oxoacyl-[acyl-carrier-protein] reductase (n-C12:0) (EC 1.1.1.100), encoded by ERR2221215.contigs.RAST.CDS.1775 or ERR2221215.contigs.RAST.CDS.1042. MetaNetX MNXR68184.
- (R)-3-Hydroxydodecanoyl-[acyl-carrier protein] → H2O + trans-Dodec-2-enoyl-[acyl-carrier protein] in the cytoplasm. 3-hydroxyacyl-[acyl-carrier-protein] dehydratase (n-C12:0) (EC 4.2.1.59), no gene assigned. MetaNetX MNXR68168.
- H+ + NADH + trans-Dodec-2-enoyl-[acyl-carrier protein] → Dodecanoyl-ACP (n-C12:0ACP) + NAD+ in the cytoplasm. enoyl-[acyl-carrier-protein] reductase (NADH) (n-C12:0) (EC 1.3.1.9), encoded by ERR2221215.contigs.RAST.CDS.1035. MetaNetX MNXR68770.
- Dodecanoyl-ACP (n-C12:0ACP) + H+ + Malonyl-[acyl-carrier protein] → 3-Oxotetradecanoyl-[acyl-carrier protein] + acyl carrier protein + CO2 in the cytoplasm. 3-oxoacyl-[acyl-carrier-protein] synthase (n-C14:0) (EC 2.3.1.41), encoded by ERR2221215.contigs.RAST.CDS.1041 and (ERR2221215.contigs.RAST.CDS.1045 or ERR2221215.contigs.RAST.CDS.1668). MetaNetX MNXR81382.
- 3-Oxotetradecanoyl-[acyl-carrier protein] + H+ + NADPH ⇌ (R)-3-Hydroxytetradecanoyl-[acyl-carrier protein] + NADP+ in the cytoplasm. 3-oxoacyl-[acyl-carrier-protein] reductase (n-C14:0) (EC 1.1.1.100), encoded by ERR2221215.contigs.RAST.CDS.1775 or ERR2221215.contigs.RAST.CDS.1042. MetaNetX MNXR68185.
- (R)-3-Hydroxytetradecanoyl-[acyl-carrier protein] → H2O + trans-Tetradec-2-enoyl-[acyl-carrier protein] in the cytoplasm. 3-hydroxyacyl-[acyl-carrier-protein] dehydratase (n-C14:0) (EC 4.2.1.59), no gene assigned. MetaNetX MNXR68170.
- H+ + NADH + trans-Tetradec-2-enoyl-[acyl-carrier protein] → Myristoyl-ACP (n-C14:0ACP) + NAD+ in the cytoplasm. enoyl-[acyl-carrier-protein] reductase (NADH) (n-C14:0) (EC 1.3.1.9), encoded by ERR2221215.contigs.RAST.CDS.1035. MetaNetX MNXR68773.
- H+ + Malonyl-[acyl-carrier protein] + Myristoyl-ACP (n-C14:0ACP) → 3-Oxohexadecanoyl-[acyl-carrier protein] + acyl carrier protein + CO2 in the cytoplasm. 3-oxoacyl-[acyl-carrier-protein] synthase (n-C16:0) (EC 2.3.1.41), encoded by ERR2221215.contigs.RAST.CDS.1041 and (ERR2221215.contigs.RAST.CDS.1668 or ERR2221215.contigs.RAST.CDS.1045). MetaNetX MNXR81383.
- 3-Oxohexadecanoyl-[acyl-carrier protein] + H+ + NADPH ⇌ R-3-hydroxypalmitoyl-[acyl-carrier protein] + NADP+ in the cytoplasm. 3-oxoacyl-[acyl-carrier-protein] reductase (n-C16:0) (EC 1.1.1.100), encoded by ERR2221215.contigs.RAST.CDS.1775 or ERR2221215.contigs.RAST.CDS.1042. MetaNetX MNXR68186.
- R-3-hydroxypalmitoyl-[acyl-carrier protein] → H2O + trans-Hexadec-2-enoyl-[acyl-carrier protein] in the cytoplasm. 3-hydroxyacyl-[acyl-carrier-protein] dehydratase (n-C16:0) (EC 4.2.1.59), no gene assigned. MetaNetX MNXR68172.
- H+ + NADH + trans-Hexadec-2-enoyl-[acyl-carrier protein] → NAD+ + Palmitoyl-ACP (n-C16:0ACP) in the cytoplasm. enoyl-[acyl-carrier-protein] reductase (NADH) (n-C16:0) (EC 1.3.1.9), encoded by ERR2221215.contigs.RAST.CDS.1035. MetaNetX MNXR74372.
- H+ + Malonyl-[acyl-carrier protein] + Palmitoyl-ACP (n-C16:0ACP) → 3-Oxooctadecanoyl-[acyl-carrier protein] + acyl carrier protein + CO2 in the cytoplasm. 3-oxoacyl-[acyl-carrier-protein] synthase (n-C18:0) (EC 2.3.1.41), encoded by ERR2221215.contigs.RAST.CDS.1041 and (ERR2221215.contigs.RAST.CDS.1045 or ERR2221215.contigs.RAST.CDS.1668). MetaNetX MNXR79893.
- 3-Oxooctadecanoyl-[acyl-carrier protein] + H+ + NADPH ⇌ (R)-3-Hydroxyoctadecanoyl-[acyl-carrier protein] + NADP+ in the cytoplasm. 3-oxoacyl-[acyl-carrier-protein] reductase (n-C18:0) (EC 1.1.1.100), encoded by ERR2221215.contigs.RAST.CDS.1042 or ERR2221215.contigs.RAST.CDS.1775. MetaNetX MNXR27735.
- (R)-3-Hydroxyoctadecanoyl-[acyl-carrier protein] → H2O + trans-octadec-2-enoyl-[acyl-carrier protein] in the cytoplasm. 3-hydroxyacyl-[acyl-carrier-protein] dehydratase (n-C18:0) (EC 4.2.1.59), no gene assigned. MetaNetX MNXR27736.
- H+ + NADH + trans-octadec-2-enoyl-[acyl-carrier protein] → NAD+ + Octadecanoyl-ACP (n-C18:0ACP) in the cytoplasm. enoyl-[acyl-carrier-protein] reductase (NADH) (n-C18:0) (EC 1.3.1.9), encoded by ERR2221215.contigs.RAST.CDS.1035. MetaNetX MNXR27738.

Subsystem: Fatty acid synthesis